Organism: Aegilops tauschii
Source: MapMan bin assignment (PLAZA 5.0)

Genes assigned to this bin (1):
- AET4Gv20183700

MapMan bin: DNA damage response > base excision repair (BER) > apurinic/apyrimidinic (AP) endonuclease activities > AP-endonuclease (APE1)
Identifier: 14.5.10.1
Parent bin: DNA damage response > base excision repair (BER) > apurinic/apyrimidinic (AP) endonuclease activities
